Pentose phosphate pathway in Kaistella haifensis DSM 19056

Class: Carbohydrate degradation. Proteins placed by automatic annotation (unreviewed entries).

Sub-pathway: D-glyceraldehyde 3-phosphate and beta-D-fructose 6-phosphate from D-ribose 5-phosphate and D-xylulose 5-phosphate (non-oxidative stage)
Step 2 of 3: transaldolase (EC 2.2.1.2). Genes: tal (AP75_12120, A0A246B808)
  D-sedoheptulose 7-phosphate + D-glyceraldehyde 3-phosphate = D-erythrose 4-phosphate + beta-D-fructose 6-phosphate [RHEA:17053]
